EMBL GEMs Salinicoccus halodurans H3B36: Glucan Metabolism
Organism: Salinicoccus halodurans H3B36
3 reactions and 1 gene.
The model file names no subsystems; reactions are grouped by the subsystem or pathway that their identifiers have in BiGG, VMH, KEGG or MetaCyc, so a group may be only a fragment of its pathway.

1. Glucan hydrolysis by beta-1,4- and beta-1,3 glucosidase
   249 H2O + Beta-1,3/1,4-glucan (Barley, n=1500, Glc beta1->3,4 Glc) -> 250 Beta-1,3/1,4-glucan (Barley, n=6, Glc beta1->3,4 Glc)  (extracellular space)
   Genes: WP_046789282.1

2. Glucan hydrolysis by beta-1,4- and beta-1,3 glucosidase
   309 H2O + Beta-1,3/1,4-glucan (Barley, n=1500, Glc beta1->3,4 Glc) -> 180 Beta-1,3/1,4-glucan (Barley, n=4, Glc beta1->3,4 Glc) + 130 Beta-1,3/1,4-glucan (Barley, n=6, Glc beta1->3,4 Glc)  (extracellular space)
   Genes: WP_046789282.1

3. Glucan hydrolysis by beta-1,4- and beta-1,3 glucosidase
   374 H2O + Beta-1,3/1,4-glucan (Barley, n=1500, Glc beta1->3,4 Glc) -> 375 Beta-1,3/1,4-glucan (Barley, n=4, Glc beta1->3,4 Glc)  (extracellular space)
   Genes: WP_046789282.1